Pathway: Alanine, aspartate and glutamate metabolism - Streptomyces vinaceusdrappus
KEGG pathway svq00250
Organism: Streptomyces vinaceusdrappus (Prokaryotes > Bacteria > Actinomycetota > Streptomyces)
The steps and any description are KEGG's general ones. This genome's genes are matched to them by orthology.
Only part of this genome's gene assignments is listed here.
Class: Metabolism > Amino acid metabolism

Reactions
* 4-Aminobutanoate <=> Succinate semialdehyde. 4-Aminobutanoate + 2-Oxoglutarate <=> Succinate semialdehyde + L-Glutamate (R01648, EC 2.6.1.19). Catalysed by 4-aminobutyrate aminotransferase / (S)-3-amino-2-methylpropionate transaminase / 5-aminovalerate transaminase: gabT (N6Q81_25350).
* L-Glutamate <=> Ammonia + 2-Oxoglutarate. L-Glutamate + NADP+ + H2O <=> 2-Oxoglutarate + Ammonia + NADPH + H+ (R00248, EC 1.4.1.4). Catalysed by glutamate dehydrogenase (NADP+): gdhA (N6Q81_20940).
* L-Glutamine => Ammonia + L-Glutamate. L-Glutamine + H2O <=> L-Glutamate + Ammonia (R00256, EC 3.5.1.2, 6.3.5.5). Catalysed by carbamoyl-phosphate synthase large subunit: carB (N6Q81_06800); carbamoyl-phosphate synthase small subunit: carA (N6Q81_06805); phosphoribosylformylglycinamidine synthase subunit PurQ / glutaminase: purQ (N6Q81_16710).
* L-Glutamine => Carbamoyl phosphate. 2 ATP + L-Glutamine + HCO3- + H2O <=> 2 ADP + Orthophosphate + L-Glutamate + Carbamoyl phosphate (R00575, EC 6.3.5.5). Catalysed by carbamoyl-phosphate synthase large subunit: carB; carbamoyl-phosphate synthase small subunit: carA.
* L-Glutamine => D-Glucosamine 6-phosphate. L-Glutamine + D-Fructose 6-phosphate <=> L-Glutamate + D-Glucosamine 6-phosphate (R00768, EC 2.6.1.16). Catalysed by glutamine---fructose-6-phosphate transaminase (isomerizing): glmS (N6Q81_13075), glmS (N6Q81_21195).
* L-Glutamine => 5-Phosphoribosylamine. 5-Phosphoribosylamine + Diphosphate + L-Glutamate <=> L-Glutamine + 5-Phospho-alpha-D-ribose 1-diphosphate + H2O (R01072, EC 2.4.2.14). Catalysed by amidophosphoribosyltransferase: purF (N6Q81_16665).
* L-Alanine <=> Pyruvate. L-Alanine + 2-Oxoglutarate <=> Pyruvate + L-Glutamate (R00258, EC 2.6.1.2). Catalysed by alanine-synthesizing transaminase: N6Q81_22385.
* Pyruvate => L-Alanine. L-Alanine + NAD+ + H2O <=> Pyruvate + Ammonia + NADH + H+ (R00396, EC 1.4.1.1). Catalysed by alanine dehydrogenase: ald (N6Q81_08295).
* N6-(1,2-Dicarboxyethyl)-AMP => Fumarate. N6-(1,2-Dicarboxyethyl)-AMP <=> Fumarate + AMP (R01083, EC 4.3.2.2). Catalysed by adenylosuccinate lyase: purB (N6Q81_05770), purB (N6Q81_34845).
* L-Aspartate => N-(L-Arginino)succinate. ATP + L-Citrulline + L-Aspartate <=> AMP + Diphosphate + N-(L-Arginino)succinate (R01954, EC 6.3.4.5). Catalysed by argininosuccinate synthase: argG (N6Q81_04530).
* N-(L-Arginino)succinate => Fumarate. N-(L-Arginino)succinate <=> Fumarate + L-Arginine (R01086, EC 4.3.2.1). Catalysed by argininosuccinate lyase: argH (N6Q81_07280).
